Kdm7a
Organism: Mus musculus (translated from human by orthology)
Evidence: text mining, prediction, high-throughput screens or automatic expansion of pathway diagrams; not curated as such by hand
Identifier: Q3UWM4
Protein name: Lysine-specific demethylase 7A

Text-mined or predicted regulation:
- Transcription factors without a cited paper, each regulates transcription of Kdm7a: Atf4, Hes1, Srf, Terf2 [ReMap, DoRothEA confidence D]; Ccnt2 [ENCODE-proximal]; Ctcf, E2f1, E2f4, Ets1, Fos, Gata3, Stat1, Tfap2c, Tp53, Znf263 [PAZAR, DoRothEA confidence D]; Egr1 [ENCODE-proximal, JASPAR, PAZAR, DoRothEA confidence C]; Ep300, Max [ENCODE-distal]